L-homocysteine biosynthesis in Paenibacillus zeisoli

Class: Amino-acid biosynthesis. Proteins placed by automatic annotation (unreviewed entries).

Sub-pathway: L-homocysteine from S-adenosyl-L-homocysteine
Step 1 of 1: adenosylhomocysteinase (EC 3.13.2.1). Genes: ahcY (EJP77_05270, A0A3S1D3S6)
  S-adenosyl-L-homocysteine + H2O = L-homocysteine + adenosine [RHEA:21708]
